L-methionine biosynthesis via de novo pathway in Hansschlegelia beijingensis

Class: Amino-acid biosynthesis. Proteins placed by automatic annotation (unreviewed entries).

Sub-pathway: L-homocysteine from O-succinyl-L-homoserine
Step 1 of 1. Genes: metZ (GGR24_001970, A0A7W6CY90)
  O-succinyl-L-homoserine + hydrogen sulfide = L-homocysteine + succinate [RHEA:27826]

Sub-pathway: L-homoserine from L-aspartate
Step 1 of 3: aspartate kinase (EC 2.7.2.4). Genes: GGR24_003491 (A0A7W6D560)
  L-aspartate + ATP = 4-phospho-L-aspartate + ADP [RHEA:23776]
Step 2 of 3: aspartate-semialdehyde dehydrogenase (EC 1.2.1.11). Genes: asd (GGR24_001650, A0A7W6GFC2)
  L-aspartate 4-semialdehyde + phosphate + NADP(+) = 4-phospho-L-aspartate + NADPH + H(+) [RHEA:24284]

Sub-pathway: L-methionine from L-homocysteine (MetH route)
Step 1 of 1: methionine synthase (EC 2.1.1.13). Genes: GGR24_002393 (A0A7W6D5X7)
  (6S)-5-methyl-5,6,7,8-tetrahydrofolate + L-homocysteine = (6S)-5,6,7,8-tetrahydrofolate + L-methionine [RHEA:11172]

Sub-pathway: O-acetyl-L-homoserine from L-homoserine
Step 1 of 1: homoserine O-acetyltransferase (EC 2.3.1.31). Genes: metXA (GGR24_002658, A0A7W6GFJ6)
  L-homoserine + acetyl-CoA = O-acetyl-L-homoserine + CoA [RHEA:13701]

Not placed at a step:
Other members. Genes: GGR24_000822 (A0A7W6CXP4)
